# Polyamine metabolism > cadaverine biosynthesis > lysine decarboxylase

Organism: Saccharum spontaneum
Source: MapMan bin assignment (PLAZA 5.0)

Genes assigned to this bin (5):
- Sspon.01G0032700-1A
- Sspon.01G0032700-1P
- Sspon.01G0032700-2B
- Sspon.01G0032700-2P
- Sspon.01G0032700-3D

Identifier: 8.3.1
Parent bin: Polyamine metabolism > cadaverine biosynthesis
